RNA processing > RNA surveillance > exosome complex > associated co-factor activities > SUPERKILLER (SKI) regulation complex > RNA helicase component SKI2
Malus domestica, MapMan bin assignment (PLAZA 5.0)

Identifier: 16.4.1.2.6.1
Parent bin: RNA processing > RNA surveillance > exosome complex > associated co-factor activities > SUPERKILLER (SKI) regulation complex

Genes assigned to this bin (2):
- MD03G1077900
- MD11G1082500
